# Folate transport and metabolism - Polistes fuscatus (common paper wasp)
KEGG pathway pfuc04981
Organism: Polistes fuscatus (common paper wasp) (Eukaryotes > Animals > Insects > Hymenoptera)
Genes are placed on KEGG's reference pathway by orthology. The organism may not use every step.
Class: Organismal Systems > Digestive system

Genes
  122524201: proton-coupled folate transporter-like [K14613]
  Mthfs (122515105): 5-formyltetrahydrofolate cyclo-ligase [K01934; EC 6.3.3.2]
  pug (122523670): C-1-tetrahydrofolate synthase, cytoplasmic isoform X1 [K00288; EC 1.5.1.5, 3.5.4.9, 6.3.4.3]
  122516490: multidrug resistance-associated protein 5-like isoform X1 [K05668]
